Clusters of the STRING functional association network
Organism: Fusarium kuroshium
Each line gives the genes, then the name.

CDV36_014260 (PlsC domain-containing protein); CDV36_012823 (PlsC domain-containing protein); CDV36_012389 (Uncharacterized protein); CDV36_011548 (1-acyl-sn-glycerol-3-phosphate acyltransferase); CDV36_011545 (Patatin-like phospholipase domain-containing protein); CDV36_011004 (Uncharacterized protein); CDV36_010610 (AB hydrolase-1 domain-containing protein); CDV36_010426 (acidPPc domain-containing protein); CDV36_007953 (acidPPc domain-containing protein); CDV36_007880 (Uncharacterized protein); CDV36_007816 (acidPPc domain-containing protein); CDV36_007144 (PNPLA domain-containing protein); CDV36_006869 (CHAT domain-containing protein); CDV36_006815 (F-box domain-containing protein); CDV36_007197 (Uncharacterized protein); CDV36_006208 (AMP-binding domain-containing protein); CDV36_006209 (WD_REPEATS_REGION domain-containing protein); CDV36_005501 (acidPPc domain-containing protein); CDV36_005010 (O-acyltransferase); CDV36_004026 (GPI inositol-deacylase); CDV36_002357 (Uncharacterized protein); CDV36_002068 (Patatin-like phospholipase domain-containing protein); CDV36_001429 (AMP-binding domain-containing protein); CDV36_000689 (Putative phospholipase) -> Mixed, incl. Acylglycerol O-acyltransferase activity, and Phosphatidate (PA) phosphatase-related
CDV36_014260 (PlsC domain-containing protein); CDV36_012823 (PlsC domain-containing protein); CDV36_012389 (Uncharacterized protein); CDV36_011548 (1-acyl-sn-glycerol-3-phosphate acyltransferase); CDV36_011545 (Patatin-like phospholipase domain-containing protein); CDV36_011004 (Uncharacterized protein); CDV36_010426 (acidPPc domain-containing protein); CDV36_007953 (acidPPc domain-containing protein); CDV36_007816 (acidPPc domain-containing protein); CDV36_007144 (PNPLA domain-containing protein); CDV36_006869 (CHAT domain-containing protein); CDV36_006815 (F-box domain-containing protein); CDV36_005501 (acidPPc domain-containing protein); CDV36_005010 (O-acyltransferase); CDV36_002357 (Uncharacterized protein); CDV36_002068 (Patatin-like phospholipase domain-containing protein); CDV36_000689 (Putative phospholipase) -> Mixed, incl. Phosphatidate (PA) phosphatase-related, and Acylglycerol O-acyltransferase activity
CDV36_014260 (PlsC domain-containing protein); CDV36_012823 (PlsC domain-containing protein); CDV36_012389 (Uncharacterized protein); CDV36_011548 (1-acyl-sn-glycerol-3-phosphate acyltransferase); CDV36_011004 (Uncharacterized protein); CDV36_010426 (acidPPc domain-containing protein); CDV36_007953 (acidPPc domain-containing protein); CDV36_007144 (PNPLA domain-containing protein); CDV36_006815 (F-box domain-containing protein); CDV36_005501 (acidPPc domain-containing protein); CDV36_005010 (O-acyltransferase); CDV36_002357 (Uncharacterized protein) -> Mixed, incl. Acylglycerol O-acyltransferase activity, and Phosphatidate (PA) phosphatase-related
CDV36_014260 (PlsC domain-containing protein); CDV36_012823 (PlsC domain-containing protein); CDV36_012389 (Uncharacterized protein); CDV36_011548 (1-acyl-sn-glycerol-3-phosphate acyltransferase); CDV36_007953 (acidPPc domain-containing protein) -> Phosphate acyltransferases, and MBOAT, membrane-bound O-acyltransferase family
CDV36_011004 (Uncharacterized protein); CDV36_010426 (acidPPc domain-containing protein); CDV36_007144 (PNPLA domain-containing protein); CDV36_005010 (O-acyltransferase); CDV36_002357 (Uncharacterized protein) -> Acylglycerol biosynthetic process, and Domain of unknown function (DUF3336)
CDV36_010610 (AB hydrolase-1 domain-containing protein); CDV36_007880 (Uncharacterized protein); CDV36_007197 (Uncharacterized protein); CDV36_006208 (AMP-binding domain-containing protein); CDV36_006209 (WD_REPEATS_REGION domain-containing protein); CDV36_004026 (GPI inositol-deacylase); CDV36_001429 (AMP-binding domain-containing protein) -> Mixed, incl. Medium-chain fatty acid-CoA ligase activity, and HDL remodeling
PSD2 (Phosphatidylserine decarboxylase 2 alpha chain); CDV36_013682 (CTP_transf_like domain-containing protein); CDV36_013354 (CDP-diacylglycerol--glycerol-3-phosphate 3-phosphatidyltransferase); CDV36_011695 (Phospholipase); CDV36_011440 (Phosphatidylethanolamine N-methyltransferase); CDV36_010752 (Uncharacterized protein); CDV36_009731 (Uncharacterized protein); CDV36_009139 (Choline_kin_N domain-containing protein); CDV36_008850 (Uncharacterized protein); CDV36_008339 (Uncharacterized protein); CDV36_008267 (Uncharacterized protein); CDV36_007455 (Phosphatidate cytidylyltransferase); CDV36_006334 (CTP_transf_like domain-containing protein); CDV36_006229 (Phospholipase); CDV36_005825 (Uncharacterized protein); CDV36_005827 (Uncharacterized protein); CDV36_005900 (Phosphatidyl-N-methylethanolamine N-methyltransferase); CDV36_004516 (Uncharacterized protein); CDV36_003912 (PSDC domain-containing protein); CDV36_003840 (F-box domain-containing protein); CDV36_002947 (Phospholipase); CDV36_002352 (CDP-diacylglycerol--serine O-phosphatidyltransferase); CDV36_002162 (PSDC domain-containing protein) -> Phosphatidylcholine biosynthetic process, and CDP-alcohol phosphatidyltransferase activity
PSD2 (Phosphatidylserine decarboxylase 2 alpha chain); CDV36_013682 (CTP_transf_like domain-containing protein); CDV36_013354 (CDP-diacylglycerol--glycerol-3-phosphate 3-phosphatidyltransferase); CDV36_011695 (Phospholipase); CDV36_011440 (Phosphatidylethanolamine N-methyltransferase); CDV36_009731 (Uncharacterized protein); CDV36_008850 (Uncharacterized protein); CDV36_008339 (Uncharacterized protein); CDV36_008267 (Uncharacterized protein); CDV36_007455 (Phosphatidate cytidylyltransferase); CDV36_006229 (Phospholipase); CDV36_005900 (Phosphatidyl-N-methylethanolamine N-methyltransferase); CDV36_004516 (Uncharacterized protein); CDV36_003912 (PSDC domain-containing protein); CDV36_003840 (F-box domain-containing protein); CDV36_002947 (Phospholipase); CDV36_002352 (CDP-diacylglycerol--serine O-phosphatidyltransferase); CDV36_002162 (PSDC domain-containing protein) -> CDP-alcohol phosphatidyltransferase activity, and Phosphatidylserine decarboxylase
PSD2 (Phosphatidylserine decarboxylase 2 alpha chain); CDV36_011695 (Phospholipase); CDV36_011440 (Phosphatidylethanolamine N-methyltransferase); CDV36_008850 (Uncharacterized protein); CDV36_008339 (Uncharacterized protein); CDV36_006229 (Phospholipase); CDV36_005900 (Phosphatidyl-N-methylethanolamine N-methyltransferase); CDV36_004516 (Uncharacterized protein); CDV36_002947 (Phospholipase); CDV36_002352 (CDP-diacylglycerol--serine O-phosphatidyltransferase); CDV36_002162 (PSDC domain-containing protein) -> Phosphatidylethanolamine biosynthetic process, and Phospholipase D family
CDV36_011440 (Phosphatidylethanolamine N-methyltransferase); CDV36_008339 (Uncharacterized protein); CDV36_005900 (Phosphatidyl-N-methylethanolamine N-methyltransferase); CDV36_004516 (Uncharacterized protein); CDV36_002352 (CDP-diacylglycerol--serine O-phosphatidyltransferase) -> Phosphatidylcholine biosynthetic process
CDV36_011434 (Uncharacterized protein); CDV36_004934 (Uncharacterized protein); CDV36_003199 (LNS2 domain-containing protein); CDV36_001055 (Uncharacterized protein); CDV36_001144 (FCP1 homology domain-containing protein); CDV36_000569 (Uncharacterized protein) -> Depolymerisation of the Nuclear Lamina, and Lipid droplet formation
CDV36_009643 (Lipase_3 domain-containing protein); CDV36_009431 (CHAT domain-containing protein); CDV36_009564 (Lipase_3 domain-containing protein); CDV36_007789 (Lipase_3 domain-containing protein); CDV36_002875 (CHAT domain-containing protein) -> Lipase (class 3), and Sterol O-acyltransferase activity
CDV36_015320 (Endopolyphosphatase); CDV36_015077 (Uncharacterized protein); CDV36_013735 (TLC domain-containing protein); CDV36_013734 (TLC domain-containing protein); CDV36_012888 (Uncharacterized protein); CDV36_012266 (TLC domain-containing protein); CDV36_011734 (Uncharacterized protein); CDV36_011733 (DAGKc domain-containing protein); CDV36_011424 (DAGKc domain-containing protein); CDV36_011515 (Uncharacterized protein); CDV36_008759 (Endo/exonuclease/phosphatase domain-containing protein); CDV36_008055 (Uncharacterized protein); CDV36_006468 (Uncharacterized protein); CDV36_005926 (Uncharacterized protein); CDV36_005915 (Uncharacterized protein); CDV36_005625 (Uncharacterized protein); CDV36_005401 (acidPPc domain-containing protein); CDV36_003343 (Endo/exonuclease/phosphatase domain-containing protein); CDV36_003129 (Helo_like_N domain-containing protein); CDV36_002822 (DUF4396 domain-containing protein); CDV36_001706 (NAAA-beta domain-containing protein); CDV36_001061 (Sphingolipid delta(4)-desaturase); CDV36_000672 (Ceramide glucosyltransferase); CDV36_000505 (Sphingomyelin phosphodiesterase) -> Ceramide biosynthetic process, and Sphingolipid metabolism
CDV36_015320 (Endopolyphosphatase); CDV36_013735 (TLC domain-containing protein); CDV36_013734 (TLC domain-containing protein); CDV36_012888 (Uncharacterized protein); CDV36_012266 (TLC domain-containing protein); CDV36_011733 (DAGKc domain-containing protein); CDV36_011424 (DAGKc domain-containing protein); CDV36_011515 (Uncharacterized protein); CDV36_008759 (Endo/exonuclease/phosphatase domain-containing protein); CDV36_008055 (Uncharacterized protein); CDV36_005926 (Uncharacterized protein); CDV36_005915 (Uncharacterized protein); CDV36_005401 (acidPPc domain-containing protein); CDV36_003343 (Endo/exonuclease/phosphatase domain-containing protein); CDV36_003129 (Helo_like_N domain-containing protein); CDV36_001706 (NAAA-beta domain-containing protein); CDV36_001061 (Sphingolipid delta(4)-desaturase); CDV36_000672 (Ceramide glucosyltransferase); CDV36_000505 (Sphingomyelin phosphodiesterase) -> Mixed, incl. Ceramide biosynthetic process, and Sphingoid metabolic process
CDV36_013735 (TLC domain-containing protein); CDV36_013734 (TLC domain-containing protein); CDV36_012266 (TLC domain-containing protein); CDV36_011733 (DAGKc domain-containing protein); CDV36_011515 (Uncharacterized protein); CDV36_008759 (Endo/exonuclease/phosphatase domain-containing protein); CDV36_008055 (Uncharacterized protein); CDV36_005915 (Uncharacterized protein); CDV36_005401 (acidPPc domain-containing protein); CDV36_001706 (NAAA-beta domain-containing protein); CDV36_001061 (Sphingolipid delta(4)-desaturase); CDV36_000672 (Ceramide glucosyltransferase); CDV36_000505 (Sphingomyelin phosphodiesterase) -> Ceramide biosynthetic process, and Lipid phosphorylation
CDV36_011733 (DAGKc domain-containing protein); CDV36_008759 (Endo/exonuclease/phosphatase domain-containing protein); CDV36_005401 (acidPPc domain-containing protein); CDV36_001706 (NAAA-beta domain-containing protein); CDV36_001061 (Sphingolipid delta(4)-desaturase); CDV36_000672 (Ceramide glucosyltransferase); CDV36_000505 (Sphingomyelin phosphodiesterase) -> Sphingolipid metabolism
CDV36_014755 (Uncharacterized protein); CDV36_014483 (Uncharacterized protein); CDV36_014263 (Lysophospholipase); CDV36_014097 (Uncharacterized protein); CDV36_014100 (Lysophospholipase); CDV36_012744 (Lysophospholipase); CDV36_011361 (Uncharacterized protein); CDV36_011356 (Uncharacterized protein); CDV36_006488 (Cytochrome b561 domain-containing protein); CDV36_006190 (Uncharacterized protein); CDV36_005622 (Putative phospholipase); CDV36_004511 (Uncharacterized protein); CDV36_003861 (Amino_oxidase domain-containing protein); CDV36_003018 (Lysophospholipase); CDV36_002961 (Lysophospholipase); CDV36_002914 (Lysophospholipase); CDV36_002620 (PNPLA domain-containing protein); CDV36_001985 (Uncharacterized protein); CDV36_000903 (Uncharacterized protein) -> Mixed, incl. Lysophospholipase, catalytic domain, and Platelet-activating factor acetylhydrolase, isoform II
CDV36_014755 (Uncharacterized protein); CDV36_014483 (Uncharacterized protein); CDV36_014263 (Lysophospholipase); CDV36_012744 (Lysophospholipase); CDV36_011356 (Uncharacterized protein); CDV36_006488 (Cytochrome b561 domain-containing protein); CDV36_006190 (Uncharacterized protein); CDV36_003861 (Amino_oxidase domain-containing protein); CDV36_003018 (Lysophospholipase); CDV36_002914 (Lysophospholipase); CDV36_002620 (PNPLA domain-containing protein); CDV36_001985 (Uncharacterized protein); CDV36_000903 (Uncharacterized protein) -> COPI-independent Golgi-to-ER retrograde traffic, and Platelet-activating factor acetylhydrolase, isoform II
CDV36_014483 (Uncharacterized protein); CDV36_011356 (Uncharacterized protein); CDV36_006488 (Cytochrome b561 domain-containing protein); CDV36_002620 (PNPLA domain-containing protein); CDV36_001985 (Uncharacterized protein); CDV36_000903 (Uncharacterized protein) -> Linoleic acid metabolism, and Cytochrome b561/ferric reductase transmembrane
CDV36_014100 (Lysophospholipase); CDV36_011361 (Uncharacterized protein); CDV36_005622 (Putative phospholipase); CDV36_004511 (Uncharacterized protein); CDV36_002961 (Lysophospholipase) -> Calcium-dependent phospholipase A2 activity, and Platelet-activating factor acetylhydrolase-like, eukaryote
CDV36_015189 (Uncharacterized protein); CDV36_014152 (SMP-LTD domain-containing protein); CDV36_013557 (Uncharacterized protein); CDV36_013669 (CRAL-TRIO domain-containing protein); CDV36_013145 (CRAL-TRIO domain-containing protein); CDV36_012830 (Uncharacterized protein); CDV36_012777 (Uncharacterized protein); CDV36_012645 (CRAL-TRIO domain-containing protein); CDV36_011861 (Uncharacterized protein); CDV36_011792 (Uncharacterized protein); CDV36_011878 (Uncharacterized protein); CDV36_011729 (Uncharacterized protein); CDV36_011265 (CRAL-TRIO domain-containing protein); CDV36_010927 (APH domain-containing protein); CDV36_010413 (Uncharacterized protein); CDV36_009937 (APH domain-containing protein); CDV36_009561 (Uncharacterized protein); CDV36_009368 (Uncharacterized protein); CDV36_008711 (Uncharacterized protein); CDV36_007920 (Uncharacterized protein); CDV36_007423 (SAC domain-containing protein); CDV36_007149 (Uncharacterized protein); CDV36_007115 (Cytochrome b5 heme-binding domain-containing protein); CDV36_006856 (Uncharacterized protein); CDV36_006170 (Uncharacterized protein); CDV36_006169 (Uncharacterized protein); CDV36_006295 (Uncharacterized protein); CDV36_005776 (Uncharacterized protein); CDV36_005898 (Uncharacterized protein); CDV36_005397 (Cytochrome b5 heme-binding domain-containing protein); CDV36_004251 (AB hydrolase-1 domain-containing protein); CDV36_004252 (Uncharacterized protein); CDV36_003073 (CRAL-TRIO domain-containing protein); CDV36_001703 (HET domain-containing protein); CDV36_001524 (Uncharacterized protein); CDV36_001062 (MSP domain-containing protein); CDV36_000629 (CRAL-TRIO domain-containing protein) -> Mixed, incl. Lipid transfer activity, and Cortical endoplasmic reticulum
CDV36_013557 (Uncharacterized protein); CDV36_013669 (CRAL-TRIO domain-containing protein); CDV36_013145 (CRAL-TRIO domain-containing protein); CDV36_012830 (Uncharacterized protein); CDV36_012777 (Uncharacterized protein); CDV36_012645 (CRAL-TRIO domain-containing protein); CDV36_011861 (Uncharacterized protein); CDV36_011878 (Uncharacterized protein); CDV36_011729 (Uncharacterized protein); CDV36_011265 (CRAL-TRIO domain-containing protein); CDV36_010927 (APH domain-containing protein); CDV36_010413 (Uncharacterized protein); CDV36_009937 (APH domain-containing protein); CDV36_009561 (Uncharacterized protein); CDV36_008711 (Uncharacterized protein); CDV36_007920 (Uncharacterized protein); CDV36_007423 (SAC domain-containing protein); CDV36_007149 (Uncharacterized protein); CDV36_006856 (Uncharacterized protein); CDV36_006170 (Uncharacterized protein); CDV36_006169 (Uncharacterized protein); CDV36_006295 (Uncharacterized protein); CDV36_005776 (Uncharacterized protein); CDV36_005898 (Uncharacterized protein); CDV36_004251 (AB hydrolase-1 domain-containing protein); CDV36_004252 (Uncharacterized protein); CDV36_003073 (CRAL-TRIO domain-containing protein); CDV36_001703 (HET domain-containing protein); CDV36_001524 (Uncharacterized protein); CDV36_001062 (MSP domain-containing protein); CDV36_000629 (CRAL-TRIO domain-containing protein) -> Mixed, incl. Lipid transfer activity, and Cortical endoplasmic reticulum
CDV36_013557 (Uncharacterized protein); CDV36_012830 (Uncharacterized protein); CDV36_012777 (Uncharacterized protein); CDV36_011861 (Uncharacterized protein); CDV36_011878 (Uncharacterized protein); CDV36_011729 (Uncharacterized protein); CDV36_010413 (Uncharacterized protein); CDV36_009561 (Uncharacterized protein); CDV36_008711 (Uncharacterized protein); CDV36_007920 (Uncharacterized protein); CDV36_007423 (SAC domain-containing protein); CDV36_007149 (Uncharacterized protein); CDV36_006856 (Uncharacterized protein); CDV36_006170 (Uncharacterized protein); CDV36_006169 (Uncharacterized protein); CDV36_006295 (Uncharacterized protein); CDV36_005776 (Uncharacterized protein); CDV36_005898 (Uncharacterized protein); CDV36_001703 (HET domain-containing protein); CDV36_001524 (Uncharacterized protein); CDV36_001062 (MSP domain-containing protein) -> Mixed, incl. Sterol transporter activity, and Endoplasmic reticulum-plasma membrane tethering
CDV36_012830 (Uncharacterized protein); CDV36_011878 (Uncharacterized protein); CDV36_011729 (Uncharacterized protein); CDV36_010413 (Uncharacterized protein); CDV36_007920 (Uncharacterized protein); CDV36_007423 (SAC domain-containing protein); CDV36_006170 (Uncharacterized protein); CDV36_006169 (Uncharacterized protein); CDV36_005776 (Uncharacterized protein); CDV36_005898 (Uncharacterized protein); CDV36_001524 (Uncharacterized protein); CDV36_001062 (MSP domain-containing protein) -> Sterol transporter activity, and Anoctamin
CDV36_011878 (Uncharacterized protein); CDV36_011729 (Uncharacterized protein); CDV36_010413 (Uncharacterized protein); CDV36_005898 (Uncharacterized protein); CDV36_001062 (MSP domain-containing protein) -> Oxysterol-binding protein
CDV36_012777 (Uncharacterized protein); CDV36_009561 (Uncharacterized protein); CDV36_008711 (Uncharacterized protein); CDV36_006856 (Uncharacterized protein); CDV36_006295 (Uncharacterized protein); CDV36_001703 (HET domain-containing protein) -> Mixed, incl. Tricalbin, C2B domain, and Regulation of exocytosis
CDV36_013669 (CRAL-TRIO domain-containing protein); CDV36_013145 (CRAL-TRIO domain-containing protein); CDV36_012645 (CRAL-TRIO domain-containing protein); CDV36_011265 (CRAL-TRIO domain-containing protein); CDV36_010927 (APH domain-containing protein); CDV36_009937 (APH domain-containing protein); CDV36_004251 (AB hydrolase-1 domain-containing protein); CDV36_004252 (Uncharacterized protein); CDV36_003073 (CRAL-TRIO domain-containing protein); CDV36_000629 (CRAL-TRIO domain-containing protein) -> CRAL/TRIO, N-terminal domain, and Choline/ethanolamine kinase
CDV36_013669 (CRAL-TRIO domain-containing protein); CDV36_013145 (CRAL-TRIO domain-containing protein); CDV36_012645 (CRAL-TRIO domain-containing protein); CDV36_011265 (CRAL-TRIO domain-containing protein); CDV36_003073 (CRAL-TRIO domain-containing protein) -> CRAL/TRIO, N-terminal domain
CDV36_015189 (Uncharacterized protein); CDV36_014152 (SMP-LTD domain-containing protein); CDV36_011792 (Uncharacterized protein); CDV36_009368 (Uncharacterized protein); CDV36_007115 (Cytochrome b5 heme-binding domain-containing protein); CDV36_005397 (Cytochrome b5 heme-binding domain-containing protein) -> Mixed, incl. Growth factor activity, and Nucleus-vacuole junction
CDV36_015044 (Uncharacterized protein); CDV36_014627 (Uncharacterized protein); ALG13 (UDP-N-acetylglucosamine transferase subunit ALG13); CDV36_013504 (Alpha-1,3-glucosyltransferase); CDV36_013049 (Glyco_trans_2-like domain-containing protein); CDV36_012931 (Uncharacterized protein); CDV36_012416 (Mannose-1-phosphate guanyltransferase); CDV36_012016 (Dolichol-phosphate mannosyltransferase subunit 3); CDV36_011558 (Alpha-1,3/1,6-mannosyltransferase alg-2); ALG14 (UDP-N-acetylglucosamine transferase subunit ALG14); CDV36_011407 (Uncharacterized protein); CDV36_011029 (Uncharacterized protein); CDV36_010786 (Uncharacterized protein); CDV36_010711 (Dolichol phosphate-mannose biosynthesis regulatory protein); CDV36_010234 (Uncharacterized protein); CDV36_009992 (Alpha-1,3-glucosyltransferase); CDV36_009957 (Uncharacterized protein); CDV36_009772 (Rhamnogalacturonate lyase); CDV36_009201 (Uncharacterized protein); CDV36_009202 (Glyco_hydro_63 domain-containing protein); CDV36_008846 (Dolichyl-diphosphooligosaccharide--protein glycosyltransferase subunit); CDV36_008894 (acidPPc domain-containing protein); CDV36_008424 (Uncharacterized protein); CDV36_008216 (Uncharacterized protein); CDV36_008011 (Uncharacterized protein); CDV36_007124 (Dolichyl-diphosphooligosaccharide--protein glycosyltransferase subunit); CDV36_006337 (Dolichol-phosphate mannosyltransferase subunit 1); CDV36_005709 (Dolichyl-diphosphooligosaccharide--protein glycosyltransferase subunit); CDV36_005627 (Dolichyl-diphosphooligosaccharide--protein glycosyltransferase subunit); CDV36_005633 (Nudix hydrolase domain-containing protein); CDV36_005985 (Mannosyltransferase); CDV36_005734 (Phosphomannomutase); CDV36_005329 (Uncharacterized protein); CDV36_004074 (NTP_transferase domain-containing protein); CDV36_003990 (Uncharacterized protein); CDV36_003420 (Mannosyltransferase); CDV36_003085 (Uncharacterized protein); CDV36_003039 (Uncharacterized protein); CDV36_001831 (Uncharacterized protein); CDV36_001627 (Dol-P-Man:Man(5)GlcNAc(2)-PP-Dol alpha-1,3-mannosyltransferase); CDV36_001642 (Dol-P-Glc:Glc(2)Man(9)GlcNAc(2)-PP-Dol alpha-1,2-glucosyltransferase); CDV36_000933 (PfkB domain-containing protein); CDV36_000614 (GDP-Man:Man(3)GlcNAc(2)-PP-Dol alpha-1,2-mannosyltransferase); CDV36_000461 (Uncharacterized protein) -> N-Glycan biosynthesis, and Synthesis of GDP-mannose
CDV36_015044 (Uncharacterized protein); CDV36_014627 (Uncharacterized protein); ALG13 (UDP-N-acetylglucosamine transferase subunit ALG13); CDV36_012416 (Mannose-1-phosphate guanyltransferase); CDV36_012016 (Dolichol-phosphate mannosyltransferase subunit 3); CDV36_011558 (Alpha-1,3/1,6-mannosyltransferase alg-2); ALG14 (UDP-N-acetylglucosamine transferase subunit ALG14); CDV36_011029 (Uncharacterized protein); CDV36_010711 (Dolichol phosphate-mannose biosynthesis regulatory protein); CDV36_009957 (Uncharacterized protein); CDV36_009772 (Rhamnogalacturonate lyase); CDV36_008894 (acidPPc domain-containing protein); CDV36_008011 (Uncharacterized protein); CDV36_006337 (Dolichol-phosphate mannosyltransferase subunit 1); CDV36_005633 (Nudix hydrolase domain-containing protein); CDV36_005734 (Phosphomannomutase); CDV36_005329 (Uncharacterized protein); CDV36_004074 (NTP_transferase domain-containing protein); CDV36_001831 (Uncharacterized protein); CDV36_000933 (PfkB domain-containing protein); CDV36_000614 (GDP-Man:Man(3)GlcNAc(2)-PP-Dol alpha-1,2-mannosyltransferase); CDV36_000461 (Uncharacterized protein) -> Biosynthesis of the N-glycan precursor (dolichol lipid-linked oligosaccharide, LLO) and transfer to a nascent protein, and Protein of unknown function DUF6601
CDV36_015044 (Uncharacterized protein); CDV36_014627 (Uncharacterized protein); CDV36_012416 (Mannose-1-phosphate guanyltransferase); CDV36_012016 (Dolichol-phosphate mannosyltransferase subunit 3); CDV36_011558 (Alpha-1,3/1,6-mannosyltransferase alg-2); CDV36_011029 (Uncharacterized protein); CDV36_010711 (Dolichol phosphate-mannose biosynthesis regulatory protein); CDV36_009772 (Rhamnogalacturonate lyase); CDV36_008894 (acidPPc domain-containing protein); CDV36_008011 (Uncharacterized protein); CDV36_006337 (Dolichol-phosphate mannosyltransferase subunit 1); CDV36_005633 (Nudix hydrolase domain-containing protein); CDV36_005734 (Phosphomannomutase); CDV36_004074 (NTP_transferase domain-containing protein); CDV36_001831 (Uncharacterized protein); CDV36_000614 (GDP-Man:Man(3)GlcNAc(2)-PP-Dol alpha-1,2-mannosyltransferase); CDV36_000461 (Uncharacterized protein) -> Synthesis of substrates in N-glycan biosythesis, and Glycosyl transferases group 1
CDV36_011558 (Alpha-1,3/1,6-mannosyltransferase alg-2); CDV36_008011 (Uncharacterized protein); CDV36_006337 (Dolichol-phosphate mannosyltransferase subunit 1); CDV36_001831 (Uncharacterized protein); CDV36_000614 (GDP-Man:Man(3)GlcNAc(2)-PP-Dol alpha-1,2-mannosyltransferase) -> Glycosyl transferases group 1, and 2-5 RNA ligase superfamily
